One subsystem of Gut microbiome atlas model msp_1839, a genome-scale metabolic model of unclassified Muribaculaceae (metagenomic species pangenome msp_1839): 3 reactions.
The model file names no subsystems; reactions are grouped by the subsystem or pathway that their identifiers have in BiGG, VMH, KEGG or MetaCyc, so a group may be only a fragment of its pathway.

1. Acetyl-CoA:orthophosphate acetyltransferase, EC 2.3.1.8
   Phosphate + Acetyl-CoA + H+ <=> CoA + Acetylphosphate  (cytosol)

2. ATP:acetate phosphotransferase, EC 2.7.2.1, 2.7.2.15
   ADP + Acetylphosphate => ATP + Acetate + H+  (cytosol)

3. rxn01758
   H2O + NAD + 3-Sulfinoalanine => NADH + H+ + L-Cysteate  (cytosol)

Subsystem: Taurine and hypotaurine metabolism